Glycerol degradation via glycerol kinase pathway in Parastagonospora nodorum SN15

Class: Polyol metabolism. Proteins placed by automatic annotation (unreviewed entries).

Other members. Genes: JI435_061960 (A0A7U2F505)
